# Cytoskeleton organisation > microtubular network > microtubule Tubulin heterodimer formation > gamma-Tubulin Ring Complex (gamma-TuRC) > component GCP3

Organism: Solanum tuberosum
Source: MapMan bin assignment (PLAZA 5.0)

Genes assigned to this bin (1):
- LOC102592969 (gamma-tubulin complex component 3)

Identifier: 20.1.2.1.3
Parent bin: Cytoskeleton organisation > microtubular network > microtubule Tubulin heterodimer formation > gamma-Tubulin Ring Complex (gamma-TuRC)
